A KEGG organism pathway
Organism: Termitidicoccus mucosus (Prokaryotes > Bacteria > Verrucomicrobiota > Termitidicoccus)
Projected from a reference pathway through KEGG orthologs, so not all of it need apply to this organism.

Genes:
OH491_03095: TolC family protein [K12340]
OH491_07595: TolC family protein [K12340]
OH491_19460: TolC family protein [K12340]
OH491_20915: TolC family protein [K12340]
OH491_04875: type II secretion system protein GspD [K02453]
OH491_04885: type II secretion system F family protein [K02455]
gspG (OH491_03220): type II secretion system major pseudopilin GspG [K02456]
OH491_01560: GspE/PulE family protein [K02454; EC 7.4.2.8]
OH491_04880: GspE/PulE family protein [K02454; EC 7.4.2.8]
OH491_24205: ATPase, T2SS/T4P/T4SS family [K02454; EC 7.4.2.8]
OH491_19765: protein translocase subunit SecDF [K12257]
secE (OH491_20310): preprotein translocase subunit SecE [K03073]
secG (OH491_25835): preprotein translocase subunit SecG [K03075]
secY (OH491_18425): preprotein translocase subunit SecY [K03076]
yajC (OH491_19770): preprotein translocase subunit YajC [K03210]
yidC (OH491_19805): membrane protein insertase YidC [K03217]
secA (OH491_12920): preprotein translocase subunit SecA [K03070; EC 7.4.2.8]
ftsY (OH491_20390): signal recognition particle-docking protein FtsY [K03110]
ffh (OH491_25840): signal recognition particle protein [K03106; EC 3.6.5.4]
OH491_26195: twin-arginine translocase TatA/TatE family subunit [K03116]
tatC (OH491_02500): twin-arginine translocase subunit TatC [K03118]
vgrG (OH491_02150): type VI secretion system tip protein VgrG [K11904]
OH491_02110: type VI secretion system tube protein Hcp [K11903]
OH491_02115: type VI secretion system tube protein Hcp [K11903]
OH491_02055: DotU family type IV/VI secretion system protein [K11892]
tssH (OH491_02145): type VI secretion system ATPase TssH [K11907]

This pathway is Bacterial secretion system - Termitidicoccus mucosus.
KEGG pathway tmv03070
Class: Environmental Information Processing > Membrane transport

Gram-negative bacteria secrete a wide range of proteins whose functions include biogenesis of organelles, such as pilli and flagella, nutrient acquisition, virulence, and efflux of drugs and other toxins. Six distinct secretion systems have been shown to mediate protein export through the inner and outer membranes of Gram-negative bacteria. These pathways are highly conserved throughout the Gram-negative bacterial species. In Gram-positive bacteria, secreted proteins are commonly translocated across the single membrane by the Sec pathway or the two-arginine (Tat) pathway.
